Protein homeostasis > ubiquitin-proteasome system > membrane-associated protein degradation > ER-associated protein degradation (ERAD) > substrate processing
Calamus simplicifolius, MapMan bin assignment (PLAZA 5.0)

Identifier: 19.2.4.2.3
Parent bin: Protein homeostasis > ubiquitin-proteasome system > membrane-associated protein degradation > ER-associated protein degradation (ERAD)
Child terms with annotated genes: Protein homeostasis > ubiquitin-proteasome system > membrane-associated protein degradation > ER-associated protein degradation (ERAD) > substrate processing > E4 multiubiquitination enzyme (UFD2) (2); Protein homeostasis > ubiquitin-proteasome system > membrane-associated protein degradation > ER-associated protein degradation (ERAD) > substrate processing > ubiquitin-binding adaptor (UFD3) (6); Protein homeostasis > ubiquitin-proteasome system > membrane-associated protein degradation > ER-associated protein degradation (ERAD) > substrate processing > deubiquinating protease (OTU1) (1); Protein homeostasis > ubiquitin-proteasome system > membrane-associated protein degradation > ER-associated protein degradation (ERAD) > substrate processing > deglycosylating peptide:N-glycanase (PNG1) (1)

Protein homeostasis > ubiquitin-proteasome system > membrane-associated protein degradation > ER-associated protein degradation (ERAD) > substrate processing > E4 multiubiquitination enzyme (UFD2) (2):
CALSI_Maker00004779, CALSI_Maker00039524

Protein homeostasis > ubiquitin-proteasome system > membrane-associated protein degradation > ER-associated protein degradation (ERAD) > substrate processing > ubiquitin-binding adaptor (UFD3) (6):
CALSI_Maker00038346, CALSI_Maker00014809, CALSI_Maker00038257, CALSI_Maker00046613, CALSI_Maker00014810, CALSI_Maker00044978

Protein homeostasis > ubiquitin-proteasome system > membrane-associated protein degradation > ER-associated protein degradation (ERAD) > substrate processing > deubiquinating protease (OTU1) (1):
CALSI_Maker00009003

Protein homeostasis > ubiquitin-proteasome system > membrane-associated protein degradation > ER-associated protein degradation (ERAD) > substrate processing > deglycosylating peptide:N-glycanase (PNG1) (1):
CALSI_Maker00007073
